N(7)-methylguanine-tRNA biosynthesis in Kangiella sediminilitoris

Class: tRNA modification. Proteins placed by automatic annotation (unreviewed entries).

Member: tRNA (guanine(46)-N(7))-methyltransferase (EC 2.1.1.33). Genes: trmB (KS2013_2182, A0A1B3BDV8)
  guanosine(46) in tRNA + S-adenosyl-L-methionine = N(7)-methylguanosine(46) in tRNA + S-adenosyl-L-homocysteine [RHEA:42708]
